# Protein homeostasis > ubiquitin-proteasome system (part 1 of 2)

Organism: Saccharum spontaneum
Source: MapMan bin assignment (PLAZA 5.0)

Protein homeostasis > ubiquitin-proteasome system > N-degron pathways (86):
- Sspon.04G0010280-3C
- Sspon.07G0000300-3C
- Sspon.07G0024190-2D
- Sspon.01G0034930-1B
- Sspon.02G0031810-2B
- Sspon.04G0010280-1A
- Sspon.03G0022590-1A
- Sspon.06G0012080-3C
- Sspon.01G0034930-1P
- Sspon.03G0045650-1D
- Sspon.02G0038820-1B
- Sspon.04G0008170-3C
- Sspon.01G0024470-3C
- Sspon.01G0024470-4D
- Sspon.03G0016020-2D
- Sspon.03G0022020-3D
- Sspon.06G0026450-1B
- Sspon.02G0031810-1A
- Sspon.07G0000300-1A
- Sspon.01G0062500-1D
- Sspon.08G0008070-3C
- Sspon.03G0020400-3C
- Sspon.07G0006840-1A
- Sspon.02G0031810-4D
- Sspon.03G0006110-2C
- Sspon.07G0024190-1B
- Sspon.06G0012080-2B
- Sspon.03G0022020-1P
- Sspon.04G0010280-2B
- Sspon.08G0026070-2D
- Sspon.01G0018870-1A
- Sspon.01G0043140-3D
- Sspon.08G0008070-1A
- Sspon.02G0012670-2C
- Sspon.07G0006840-2B
- Sspon.06G0026450-3D
- Sspon.01G0018870-3D
- Sspon.01G0008370-1A
- Sspon.01G0008250-2D
- Sspon.01G0043140-1B
- Sspon.07G0000300-4D
- Sspon.02G0012670-1P
- Sspon.01G0008260-2B
- Sspon.01G0008370-2C
- Sspon.08G0022590-2C
- Sspon.01G0024470-2B
- Sspon.01G0054930-1C
- Sspon.01G0024470-1A
- Sspon.03G0022590-2C
- Sspon.06G0012080-1A
- Sspon.01G0034930-2C
- Sspon.02G0031810-3C
- Sspon.08G0008070-2B
- Sspon.03G0016030-2B
- Sspon.07G0012360-1A
- Sspon.01G0018870-2C
- Sspon.02G0012670-1A
- Sspon.08G0008670-2B
- Sspon.03G0022020-2C
- Sspon.03G0043630-2D
- Sspon.08G0008670-1A
- Sspon.03G0016030-1A
- Sspon.03G0022020-1A
- Sspon.07G0006840-3C
- Sspon.04G0005710-2B
- Sspon.03G0006110-3D
- Sspon.04G0008170-4D
- Sspon.03G0020400-2B
- Sspon.08G0008670-4D
- Sspon.04G0010280-4D
- Sspon.07G0000300-2B
- Sspon.06G0026450-2C
- Sspon.07G0012360-2B
- Sspon.01G0043140-2C
- Sspon.06G0012080-1T
- Sspon.02G0012670-3D
- Sspon.06G0012080-4D
- Sspon.02G0038820-2C
- Sspon.03G0022020-2P
- Sspon.03G0016030-3C
- Sspon.01G0008250-1A
- Sspon.03G0006110-1A
- Sspon.04G0005710-3C
- Sspon.04G0005710-1A
- Sspon.08G0008670-3C
- Sspon.04G0008170-1A

Protein homeostasis > ubiquitin-proteasome system > ubiquitin-fold protein conjugation (1062):
Sspon.01G0000390-1A, Sspon.01G0000390-2C, Sspon.01G0000390-3D, Sspon.01G0001330-1A, Sspon.01G0001330-2B, Sspon.01G0001330-3C, Sspon.01G0002020-1A, Sspon.01G0002020-3D, Sspon.01G0004290-1A, Sspon.01G0004290-1P, Sspon.01G0004290-2C, Sspon.01G0005820-1A, Sspon.01G0005820-1P, Sspon.01G0005820-2B, Sspon.01G0005880-1A, Sspon.01G0005880-2B, Sspon.01G0006710-1A, Sspon.01G0006710-2D, Sspon.01G0007320-1P, Sspon.01G0007320-2B, Sspon.01G0007900-1A, Sspon.01G0007900-2C, Sspon.01G0007900-3D, Sspon.01G0008250-1A, Sspon.01G0008250-2D,
Sspon.01G0008260-2B, Sspon.01G0008370-1A, Sspon.01G0008370-2C, Sspon.01G0008550-1A, Sspon.01G0008550-2B, Sspon.01G0008550-3D, Sspon.01G0008710-2B, Sspon.01G0008710-3D, Sspon.01G0010060-1A, Sspon.01G0010060-2B, Sspon.01G0010060-3C, Sspon.01G0010060-4D, Sspon.01G0011500-1A, Sspon.01G0011500-2B, Sspon.01G0011500-3C, Sspon.01G0011500-4D, Sspon.01G0012180-1A, Sspon.01G0012180-3D, Sspon.01G0012580-1A, Sspon.01G0012610-1A, Sspon.01G0012610-2D, Sspon.01G0012620-1A, Sspon.01G0012620-2C, Sspon.01G0012630-1A, Sspon.01G0012630-1P,
Sspon.01G0012630-2B, Sspon.01G0013820-1A, Sspon.01G0013820-1P, Sspon.01G0013820-2B, Sspon.01G0014500-1A, Sspon.01G0014500-3D, Sspon.01G0016000-2D, Sspon.01G0018530-2D, Sspon.01G0018540-1A, Sspon.01G0018540-2C, Sspon.01G0018560-2C, Sspon.01G0018820-1A, Sspon.01G0018820-2B, Sspon.01G0018820-3D, Sspon.01G0018830-1A, Sspon.01G0018870-1A, Sspon.01G0018870-2C, Sspon.01G0018870-3D, Sspon.01G0020340-1A, Sspon.01G0020340-2C, Sspon.01G0020740-1A, Sspon.01G0020740-2D, Sspon.01G0023650-1A, Sspon.01G0023650-2C, Sspon.01G0023650-3D,
Sspon.01G0023670-1A, Sspon.01G0023670-1P, Sspon.01G0023670-2B, Sspon.01G0023670-2P, Sspon.01G0023670-3C, Sspon.01G0023670-4D, Sspon.01G0023780-1A, Sspon.01G0023780-2B, Sspon.01G0023780-3C, Sspon.01G0025060-1A, Sspon.01G0025060-2C, Sspon.01G0026500-1A, Sspon.01G0026500-1P, Sspon.01G0026500-2B, Sspon.01G0026840-1A, Sspon.01G0026840-1P, Sspon.01G0026840-2C, Sspon.01G0026840-3D, Sspon.01G0029760-1A, Sspon.01G0031220-1A, Sspon.01G0031220-2B, Sspon.01G0034930-1B, Sspon.01G0034930-1P, Sspon.01G0034930-2C, Sspon.01G0035890-1B,
Sspon.01G0035890-1P, Sspon.01G0035890-2P, Sspon.01G0036330-1P, Sspon.01G0036350-1B, Sspon.01G0036380-2C, Sspon.01G0037000-1B, Sspon.01G0037000-1P, Sspon.01G0037000-2C, Sspon.01G0037000-3D, Sspon.01G0037450-1B, Sspon.01G0038920-1B, Sspon.01G0038920-1P, Sspon.01G0038920-2C, Sspon.01G0038920-2P, Sspon.01G0038930-1B, Sspon.01G0038930-1P, Sspon.01G0038930-2C, Sspon.01G0038960-1B, Sspon.01G0039290-1B, Sspon.01G0039290-2C, Sspon.01G0039290-3D, Sspon.01G0041020-1B, Sspon.01G0041020-2C, Sspon.01G0041020-3D, Sspon.01G0041740-1B,
Sspon.01G0042410-1B, Sspon.01G0042410-1P, Sspon.01G0042410-2D, Sspon.01G0043610-1B, Sspon.01G0043610-1T, Sspon.01G0043610-2C, Sspon.01G0043610-3D, Sspon.01G0044080-1B, Sspon.01G0045280-1B, Sspon.01G0045280-1T, Sspon.01G0045280-2D, Sspon.01G0045540-2D, Sspon.01G0046040-1B, Sspon.01G0046040-1T, Sspon.01G0046040-2C, Sspon.01G0046040-3D, Sspon.01G0046080-1B, Sspon.01G0046080-1P, Sspon.01G0046080-2D, Sspon.01G0046260-1B, Sspon.01G0046260-2D, Sspon.01G0046400-1B, Sspon.01G0046400-2C, Sspon.01G0048150-1B, Sspon.01G0048150-2D,
Sspon.01G0048360-1B, Sspon.01G0049010-1B, Sspon.01G0049010-2D, Sspon.01G0050030-2D, Sspon.01G0050240-1B, Sspon.01G0050240-2C, Sspon.01G0050520-1C, Sspon.01G0050520-2D, Sspon.01G0050980-1C, Sspon.01G0050980-2D, Sspon.01G0051160-1C, Sspon.01G0051160-2D, Sspon.01G0051800-1C, Sspon.01G0051800-2D, Sspon.01G0052210-1C, Sspon.01G0052210-1P, Sspon.01G0052210-2D, Sspon.01G0052680-1C, Sspon.01G0052680-2D, Sspon.01G0053960-1C, Sspon.01G0054930-1C, Sspon.01G0055830-2D, Sspon.01G0057350-1D, Sspon.01G0058960-1D, Sspon.02G0000010-1A,
Sspon.02G0000010-2B, Sspon.02G0000460-1A, Sspon.02G0000460-2B, Sspon.02G0000460-3C, Sspon.02G0001650-1A, Sspon.02G0001650-1P, Sspon.02G0001650-2C, Sspon.02G0001780-1A, Sspon.02G0001780-1P, Sspon.02G0001780-2B, Sspon.02G0001780-3C, Sspon.02G0001790-1A, Sspon.02G0001790-1P, Sspon.02G0001790-2B, Sspon.02G0001790-2P, Sspon.02G0001790-3C, Sspon.02G0002060-1A, Sspon.02G0002060-2B, Sspon.02G0002060-3C, Sspon.02G0003220-1A, Sspon.02G0004320-1A, Sspon.02G0004320-2B, Sspon.02G0004510-1A, Sspon.02G0004510-2C, Sspon.02G0004510-3D,
Sspon.02G0004570-2C, Sspon.02G0005310-1A, Sspon.02G0005310-2B, Sspon.02G0005310-3D, Sspon.02G0007010-1A, Sspon.02G0007010-2B, Sspon.02G0007010-3C, Sspon.02G0007010-4D, Sspon.02G0007680-1A, Sspon.02G0007680-2B, Sspon.02G0007680-3C, Sspon.02G0008020-1A, Sspon.02G0008020-1P, Sspon.02G0008020-2B, Sspon.02G0008020-2P, Sspon.02G0008020-3C, Sspon.02G0008020-3P, Sspon.02G0008340-1A, Sspon.02G0008340-2D, Sspon.02G0008910-1A, Sspon.02G0008910-1P, Sspon.02G0008910-2B, Sspon.02G0008910-2P, Sspon.02G0008910-3C, Sspon.02G0008910-3P,
Sspon.02G0008910-4D, Sspon.02G0008910-4P, Sspon.02G0009200-3C, Sspon.02G0009200-4D, Sspon.02G0009680-1A, Sspon.02G0009680-1P, Sspon.02G0009680-2B, Sspon.02G0011840-1A, Sspon.02G0011840-2D, Sspon.02G0013430-1A, Sspon.02G0013430-1P, Sspon.02G0013430-1T, Sspon.02G0013430-2B, Sspon.02G0013430-3C, Sspon.02G0013430-4D, Sspon.02G0014170-1A, Sspon.02G0014170-2B, Sspon.02G0014580-1A, Sspon.02G0014580-2B, Sspon.02G0014580-3D, Sspon.02G0014750-1A, Sspon.02G0014750-2B, Sspon.02G0015320-1A, Sspon.02G0015320-2C, Sspon.02G0015320-3D,
Sspon.02G0015540-2C, Sspon.02G0015720-1A, Sspon.02G0015720-2B, Sspon.02G0015720-3D, Sspon.02G0016500-1A, Sspon.02G0016500-2B, Sspon.02G0016500-3C, Sspon.02G0017940-1A, Sspon.02G0017940-2B, Sspon.02G0017940-3C, Sspon.02G0017940-4D, Sspon.02G0018970-1A, Sspon.02G0018970-2D, Sspon.02G0019130-1A, Sspon.02G0019130-2B, Sspon.02G0019130-3C, Sspon.02G0019130-4D, Sspon.02G0020390-1A, Sspon.02G0020390-2B, Sspon.02G0020390-3C, Sspon.02G0020800-1A, Sspon.02G0020800-2B, Sspon.02G0020800-3C, Sspon.02G0020800-4D, Sspon.02G0021250-2C,
Sspon.02G0026270-1A, Sspon.02G0026270-1P, Sspon.02G0028380-1A, Sspon.02G0028380-2B, Sspon.02G0028380-3C, Sspon.02G0028380-4D, Sspon.02G0029920-1A, Sspon.02G0029920-2B, Sspon.02G0029920-3C, Sspon.02G0029920-4D, Sspon.02G0030530-1A, Sspon.02G0030530-2C, Sspon.02G0030530-3D, Sspon.02G0032440-1A, Sspon.02G0032440-2B, Sspon.02G0032440-3C, Sspon.02G0032440-4D, Sspon.02G0032830-1B, Sspon.02G0033290-1B, Sspon.02G0033820-1B, Sspon.02G0033820-2C, Sspon.02G0033890-1B, Sspon.02G0033890-2C, Sspon.02G0034280-1B, Sspon.02G0034280-2D,
Sspon.02G0034730-1B, Sspon.02G0034730-2C, Sspon.02G0034750-1B, Sspon.02G0034760-2D, Sspon.02G0034770-1B, Sspon.02G0034770-2C, Sspon.02G0034770-3D, Sspon.02G0035790-1B, Sspon.02G0037290-1B, Sspon.02G0037290-2D, Sspon.02G0037730-1B, Sspon.02G0037740-1B, Sspon.02G0037740-2D, Sspon.02G0038290-1B, Sspon.02G0038290-2D, Sspon.02G0038600-1B, Sspon.02G0039190-1B, Sspon.02G0039190-2C, Sspon.02G0039190-3D, Sspon.02G0039310-1B, Sspon.02G0039310-1P, Sspon.02G0039310-2C, Sspon.02G0039350-1B, Sspon.02G0039350-2D, Sspon.02G0040020-1B,
Sspon.02G0040020-2C, Sspon.02G0040020-3D, Sspon.02G0042090-2C, Sspon.02G0043070-1B, Sspon.02G0043630-2C, Sspon.02G0044690-1B, Sspon.02G0044690-1P, Sspon.02G0044690-1T, Sspon.02G0044690-2C, Sspon.02G0044690-2P, Sspon.02G0044690-3D, Sspon.02G0045330-1B, Sspon.02G0045770-1B, Sspon.02G0045770-2C, Sspon.02G0046670-1C, Sspon.02G0048260-1C, Sspon.02G0048260-1P, Sspon.02G0048510-1C, Sspon.02G0048510-2D, Sspon.02G0049650-1C, Sspon.02G0049670-1C, Sspon.02G0049670-2D, Sspon.02G0049910-1C, Sspon.02G0049910-2D, Sspon.02G0051480-1C,
Sspon.02G0051920-1C, Sspon.02G0054010-1C, Sspon.02G0054010-2D, Sspon.02G0054030-1C, Sspon.02G0055600-1D, Sspon.03G0000120-1A, Sspon.03G0000120-2B, Sspon.03G0000120-3C, Sspon.03G0000690-1A, Sspon.03G0000690-1P, Sspon.03G0000690-2B, Sspon.03G0000690-3C, Sspon.03G0000690-4D, Sspon.03G0000730-1A, Sspon.03G0000730-2C, Sspon.03G0000730-3D, Sspon.03G0000810-1A, Sspon.03G0000810-2B, Sspon.03G0000810-3C, Sspon.03G0000810-4D, Sspon.03G0001430-1A, Sspon.03G0001840-1A, Sspon.03G0001840-2D, Sspon.03G0002260-1A, Sspon.03G0002260-2C,
Sspon.03G0003080-2C, Sspon.03G0003080-3D, Sspon.03G0003870-1A, Sspon.03G0003870-1P, Sspon.03G0003870-2C, Sspon.03G0003870-3D, Sspon.03G0004070-1A, Sspon.03G0004070-2B, Sspon.03G0004100-3C, Sspon.03G0004250-1A, Sspon.03G0004250-1P, Sspon.03G0004250-2B, Sspon.03G0004250-3D, Sspon.03G0004690-1A, Sspon.03G0004690-2B, Sspon.03G0004690-3D, Sspon.03G0004720-1A, Sspon.03G0004720-2B, Sspon.03G0004720-3C, Sspon.03G0004720-4D, Sspon.03G0005550-1A, Sspon.03G0005550-1P, Sspon.03G0005550-2B, Sspon.03G0005550-3C, Sspon.03G0005670-2B,
Sspon.03G0005670-3C, Sspon.03G0007400-1A, Sspon.03G0007400-2B, Sspon.03G0007400-3C, Sspon.03G0008500-1A, Sspon.03G0008500-2B, Sspon.03G0008500-3C, Sspon.03G0009210-1A, Sspon.03G0009210-1P, Sspon.03G0009210-2C, Sspon.03G0009210-2P, Sspon.03G0009210-3D, Sspon.03G0009340-1A, Sspon.03G0009340-2C, Sspon.03G0009340-3D, Sspon.03G0009350-1T, Sspon.03G0009400-1A, Sspon.03G0009940-1A, Sspon.03G0009940-1T, Sspon.03G0009940-2B, Sspon.03G0009940-3C, Sspon.03G0009940-4D, Sspon.03G0014150-2B, Sspon.03G0014150-3C, Sspon.03G0014160-1A,
Sspon.03G0014160-2B, Sspon.03G0014420-1A, Sspon.03G0014420-1P, Sspon.03G0014430-1A, Sspon.03G0014430-2B, Sspon.03G0015560-1A, Sspon.03G0015560-2B, Sspon.03G0015570-1A, Sspon.03G0015570-2B, Sspon.03G0016350-1A, Sspon.03G0016350-2B, Sspon.03G0016350-3C, Sspon.03G0016350-4D, Sspon.03G0016660-1A, Sspon.03G0016660-2B, Sspon.03G0016660-3C, Sspon.03G0016660-4D, Sspon.03G0018390-1A, Sspon.03G0018390-2C, Sspon.03G0018390-3D, Sspon.03G0018430-1A, Sspon.03G0018430-2D, Sspon.03G0019180-1A, Sspon.03G0019180-2C, Sspon.03G0019180-3D,
Sspon.03G0019340-1A, Sspon.03G0019340-1P, Sspon.03G0019340-3D, Sspon.03G0021130-1A, Sspon.03G0021130-2B, Sspon.03G0021130-3C, Sspon.03G0021410-1A, Sspon.03G0021410-2B, Sspon.03G0022470-1A, Sspon.03G0022470-3C, Sspon.03G0022470-4D, Sspon.03G0023900-1A, Sspon.03G0023900-2B, Sspon.03G0023900-3D, Sspon.03G0025580-1B, Sspon.03G0025580-2C, Sspon.03G0026710-1B, Sspon.03G0026710-2C, Sspon.03G0026710-3D, Sspon.03G0028830-1B, Sspon.03G0028830-2C, Sspon.03G0028830-3D, Sspon.03G0028890-1B, Sspon.03G0028890-1P, Sspon.03G0028890-2C,
Sspon.03G0028900-1B, Sspon.03G0029700-1B, Sspon.03G0030290-1B, Sspon.03G0030290-2D, Sspon.03G0032680-2C, Sspon.03G0032680-3D, Sspon.03G0035530-1B, Sspon.03G0035530-1P, Sspon.03G0035530-2C, Sspon.03G0036510-1B, Sspon.03G0036510-2D, Sspon.03G0037010-1B, Sspon.03G0037480-1B, Sspon.03G0037480-2C, Sspon.03G0038300-1C, Sspon.03G0038300-1P, Sspon.03G0038510-1P, Sspon.03G0038700-1C, Sspon.03G0038700-1P, Sspon.03G0038700-2D, Sspon.03G0038840-1C, Sspon.03G0038840-2D, Sspon.03G0039270-1C, Sspon.03G0039270-2D, Sspon.03G0040760-2D,
Sspon.03G0041900-1C, Sspon.03G0042160-1C, Sspon.03G0044930-1D, Sspon.03G0046550-1D, Sspon.04G0000420-2C, Sspon.04G0001860-2B, Sspon.04G0001860-3C, Sspon.04G0001900-1A, Sspon.04G0001900-2B, Sspon.04G0001900-3C, Sspon.04G0002560-1A, Sspon.04G0002910-2B, Sspon.04G0003300-1A, Sspon.04G0003300-1P, Sspon.04G0003300-2B, Sspon.04G0003300-2P, Sspon.04G0003300-3P, Sspon.04G0003300-4D, Sspon.04G0003300-4P, Sspon.04G0003660-1A, Sspon.04G0003660-1P, Sspon.04G0003660-2B, Sspon.04G0003660-3C, Sspon.04G0004020-1A, Sspon.04G0004020-2C,
Sspon.04G0005310-2B, Sspon.04G0005310-3D, Sspon.04G0005770-2B, Sspon.04G0005770-3C, Sspon.04G0005890-1P, Sspon.04G0005890-2P, Sspon.04G0005890-3P, Sspon.04G0005890-4D, Sspon.04G0005930-1A, Sspon.04G0005930-2B, Sspon.04G0005930-3C, Sspon.04G0005930-4D, Sspon.04G0006080-2D, Sspon.04G0006370-1A, Sspon.04G0006370-1P, Sspon.04G0006370-2B, Sspon.04G0007510-1A, Sspon.04G0007510-2B, Sspon.04G0007510-3D, Sspon.04G0008010-1A, Sspon.04G0008010-2C, Sspon.04G0009020-1A, Sspon.04G0009020-2C, Sspon.04G0009020-3D, Sspon.04G0009820-1A,
Sspon.04G0009820-2B, Sspon.04G0009990-2B, Sspon.04G0009990-3C, Sspon.04G0010030-2B, Sspon.04G0010030-3C, Sspon.04G0010030-4D, Sspon.04G0010210-1A, Sspon.04G0010210-2B, Sspon.04G0010660-1A, Sspon.04G0010660-1P, Sspon.04G0010660-2B, Sspon.04G0010660-2P, Sspon.04G0010660-3C, Sspon.04G0010660-3P, Sspon.04G0011150-1P, Sspon.04G0011150-3C, Sspon.04G0011630-1A, Sspon.04G0011630-3D, Sspon.04G0011810-1A, Sspon.04G0011810-2C, Sspon.04G0012230-1A, Sspon.04G0012230-2B, Sspon.04G0012230-3C, Sspon.04G0013370-1A, Sspon.04G0013370-2D,
Sspon.04G0013470-1A, Sspon.04G0013470-2B, Sspon.04G0013470-3D, Sspon.04G0013820-1A, Sspon.04G0013820-2B, Sspon.04G0013820-3C, Sspon.04G0013850-1A, Sspon.04G0013850-2B, Sspon.04G0013850-3C, Sspon.04G0013850-4D, Sspon.04G0014340-1A, Sspon.04G0014340-2B, Sspon.04G0014340-3C, Sspon.04G0014340-4D, Sspon.04G0016740-1A, Sspon.04G0017510-1A, Sspon.04G0017510-2B, Sspon.04G0017510-3C, Sspon.04G0021150-1A, Sspon.04G0021150-2B, Sspon.04G0021150-3D, Sspon.04G0021160-1A, Sspon.04G0021160-2D, Sspon.04G0022410-1B, Sspon.04G0022410-1T,
Sspon.04G0022410-2D, Sspon.04G0022510-1B, Sspon.04G0022510-2D, Sspon.04G0022590-1B, Sspon.04G0022590-2C, Sspon.04G0022640-1B, Sspon.04G0022640-2D, Sspon.04G0022730-1B, Sspon.04G0022730-2D, Sspon.04G0023150-2C, Sspon.04G0023200-1B, Sspon.04G0023200-1P, Sspon.04G0023200-2D, Sspon.04G0023200-2P, Sspon.04G0023580-1B, Sspon.04G0023580-1P, Sspon.04G0023580-2D, Sspon.04G0024030-1B, Sspon.04G0024230-1B, Sspon.04G0024890-1B, Sspon.04G0024890-2C, Sspon.04G0024890-3D, Sspon.04G0025540-1B, Sspon.04G0025540-2C, Sspon.04G0025540-3D,
Sspon.04G0025610-1B, Sspon.04G0026960-1B, Sspon.04G0026960-2D, Sspon.04G0027270-1B, Sspon.04G0027270-1P, Sspon.04G0027270-2C, Sspon.04G0028300-1B, Sspon.04G0028300-2D, Sspon.04G0028600-1B, Sspon.04G0028600-2C, Sspon.04G0029270-1B, Sspon.04G0029270-1P, Sspon.04G0029270-2D, Sspon.04G0031340-1C, Sspon.04G0031340-1P, Sspon.04G0031340-2D, Sspon.04G0031860-1C, Sspon.04G0031860-2D, Sspon.04G0031870-1C, Sspon.04G0031870-2D, Sspon.04G0033400-1C, Sspon.04G0033400-2D, Sspon.04G0034510-1C, Sspon.04G0034510-2D, Sspon.04G0035250-1D,
Sspon.04G0035640-1D, Sspon.04G0036600-1D, Sspon.05G0000670-1A, Sspon.05G0000670-2D, Sspon.05G0001050-1A, Sspon.05G0001050-1P, Sspon.05G0001050-1T, Sspon.05G0001050-2C, Sspon.05G0001050-3D, Sspon.05G0001380-1A, Sspon.05G0001380-2D, Sspon.05G0001400-2D, Sspon.05G0001400-2P, Sspon.05G0002380-3C, Sspon.05G0002400-1A, Sspon.05G0002400-3C, Sspon.05G0002400-4D, Sspon.05G0004180-1A, Sspon.05G0004200-1A, Sspon.05G0004200-1P, Sspon.05G0004200-2B, Sspon.05G0004210-1A, Sspon.05G0004250-1A, Sspon.05G0004390-1A, Sspon.05G0004390-1P,
Sspon.05G0004390-2B, Sspon.05G0006220-1A, Sspon.05G0006220-2C, Sspon.05G0006540-1A, Sspon.05G0006540-2B, Sspon.05G0006540-3C, Sspon.05G0008210-1A, Sspon.05G0008210-2B, Sspon.05G0008210-3C, Sspon.05G0008540-1A, Sspon.05G0008540-2C, Sspon.05G0008540-3D, Sspon.05G0008610-1A, Sspon.05G0008610-2D, Sspon.05G0009700-2B, Sspon.05G0009700-3C, Sspon.05G0009700-4D, Sspon.05G0011290-1A, Sspon.05G0011290-3C, Sspon.05G0013610-1A, Sspon.05G0013610-2B, Sspon.05G0013610-3C, Sspon.05G0013610-4D, Sspon.05G0015300-1A, Sspon.05G0015300-1P,
Sspon.05G0015300-2B, Sspon.05G0015300-3C, Sspon.05G0015300-4D, Sspon.05G0015910-1A, Sspon.05G0015910-2B, Sspon.05G0015910-3C, Sspon.05G0015910-4D, Sspon.05G0019570-1P, Sspon.05G0019570-2P, Sspon.05G0020970-2B, Sspon.05G0021330-1A, Sspon.05G0021330-2B, Sspon.05G0021330-3C, Sspon.05G0021620-1A, Sspon.05G0021620-1P, Sspon.05G0021620-2B, Sspon.05G0021620-3C, Sspon.05G0021670-1A, Sspon.05G0021670-1P, Sspon.05G0021670-2B, Sspon.05G0021670-2P, Sspon.05G0021670-3C, Sspon.05G0023520-1B, Sspon.05G0024720-1B, Sspon.05G0024720-2C,
Sspon.05G0024720-3D, Sspon.05G0024890-1B, Sspon.05G0024890-2D, Sspon.05G0027280-1B, Sspon.05G0030090-1B, Sspon.05G0030090-1P, Sspon.05G0030090-2C, Sspon.05G0030090-3D, Sspon.05G0031610-1C, Sspon.05G0032550-1C, Sspon.05G0032670-2D, Sspon.05G0033530-1C, Sspon.05G0040000-1D, Sspon.06G0001030-1A, Sspon.06G0001030-2C, Sspon.06G0001030-3D, Sspon.06G0003200-1A, Sspon.06G0003200-2B, Sspon.06G0003200-3C, Sspon.06G0003200-4D, Sspon.06G0003340-1A, Sspon.06G0003340-1P, Sspon.06G0003340-2B, Sspon.06G0003340-3C, Sspon.06G0003340-4D

Identifier: 19.2
Parent bin: Protein homeostasis
Child terms with annotated genes: Protein homeostasis > ubiquitin-proteasome system > N-degron pathways (86); Protein homeostasis > ubiquitin-proteasome system > ubiquitin-fold protein conjugation (1062); Protein homeostasis > ubiquitin-proteasome system > ubiquitin-fold protein deconjugation (172); Protein homeostasis > ubiquitin-proteasome system > membrane-associated protein degradation (119); Protein homeostasis > ubiquitin-proteasome system > 26S proteasome (181)
